L-homocysteine biosynthesis in Bradyrhizobium neotropicale

Class: Amino-acid biosynthesis. Proteins placed by automatic annotation (unreviewed entries).

Sub-pathway: L-homocysteine from S-adenosyl-L-homocysteine
Step 1 of 1: adenosylhomocysteinase (EC 3.13.2.1). Genes: ahcY (AXW67_35520, A0A176ZGC6)
  S-adenosyl-L-homocysteine + H2O = L-homocysteine + adenosine [RHEA:21708]
